D-alanine biosynthesis in Streptomyces acidicola

Class: Amino-acid biosynthesis. Proteins placed by automatic annotation (unreviewed entries).

Sub-pathway: D-alanine from L-alanine
Step 1 of 1: alanine racemase (EC 5.1.1.1). Genes: alr (FPZ41_36605, A0A5N8X2J1)
  L-alanine = D-alanine [RHEA:20249]
